Organism: Sulfitobacter alexandrii. Proteins placed by automatic annotation (unreviewed entries).

Sub-pathway: L-serine from 3-phospho-D-glycerate
Step 1 of 3: phosphoglycerate dehydrogenase (EC 1.1.1.95). Genes: BOO69_17540 (A0A1J0WL00)
  (2R)-3-phosphoglycerate + NAD(+) = 3-phosphooxypyruvate + NADH + H(+) [RHEA:12641]
Step 2 of 3: phosphoserine transaminase (EC 2.6.1.52). Genes: BOO69_17535 (A0A1J0WL54)
  O-phospho-L-serine + 2-oxoglutarate = 3-phosphooxypyruvate + L-glutamate [RHEA:14329]
Step 3 of 3: phosphoserine phosphatase (EC 3.1.3.3). Genes: BOO69_17530 (A0A1J0WL35)
  O-phospho-D-serine + H2O = D-serine + phosphate [RHEA:24873]
  O-phospho-L-serine + H2O = L-serine + phosphate [RHEA:21208]

Pathway: L-serine biosynthesis (amino-acid biosynthesis) in Sulfitobacter alexandrii.
